Malonyl-CoA biosynthesis in Filimonas effusa

Class: Lipid metabolism. Proteins placed by automatic annotation (unreviewed entries).

Sub-pathway: malonyl-CoA from acetyl-CoA
Step 1 of 1: biotin carboxylase (EC 6.3.4.14). Genes: accC (ESB13_12080, A0A4Q1D3C5)
  N(6)-biotinyl-L-lysyl-[protein] + hydrogencarbonate + ATP = N(6)-carboxybiotinyl-L-lysyl-[protein] + ADP + phosphate + H(+) [RHEA:13501]
Step 1 of 1: acetyl-CoA carboxytransferase (EC 2.1.3.15). Genes: accA (ESB13_02975, A0A4Q1D902), accD (ESB13_06540, A0A4Q1DAN0)
  N(6)-carboxybiotinyl-L-lysyl-[protein] + acetyl-CoA = N(6)-biotinyl-L-lysyl-[protein] + malonyl-CoA [RHEA:54728]
